L-homocysteine biosynthesis in Desulfurispira natronophila

Class: Amino-acid biosynthesis. Proteins placed by automatic annotation (unreviewed entries).

Sub-pathway: L-homocysteine from S-adenosyl-L-homocysteine
Step 1 of 1: adenosylhomocysteinase (EC 3.13.2.1). Genes: ahcY (HNR37_001895, A0A7W7Y6C4)
  S-adenosyl-L-homocysteine + H2O = L-homocysteine + adenosine [RHEA:21708]
